MapMan bin: Solute transport > carrier-mediated transport > MFS superfamily > SP family > polyol/monosaccharide transporter (PLT)
Species: Utricularia gibba
Database: MapMan bin assignment (PLAZA 5.0)
Identifier: 24.2.2.1.7
Parent bin: Solute transport > carrier-mediated transport > MFS superfamily > SP family

Genes assigned to this bin (5):
- unitig_21.g20775
- unitig_21.g20774
- unitig_748.g7156
- unitig_62.g23172
- unitig_46.g18661
